Organism: Amborella trichopoda
Source: MapMan bin assignment (PLAZA 5.0)

UFM1-specific protease (1):
ATR0824G112

MapMan bin: Protein homeostasis > ubiquitin-proteasome system > ubiquitin-fold protein deconjugation > UFM deconjugation
Identifier: 19.2.3.4
Parent bin: Protein homeostasis > ubiquitin-proteasome system > ubiquitin-fold protein deconjugation
Child terms with annotated genes: Protein homeostasis > ubiquitin-proteasome system > ubiquitin-fold protein deconjugation > UFM deconjugation > UFM1-specific protease (1)
